# Endocytosis - Botrytis cinerea (gray mold)
KEGG pathway bfu04144
Organism: Botrytis cinerea (gray mold) (Eukaryotes > Fungi > Ascomycetes > Leotiomycetes)
Projected from a reference pathway through KEGG orthologs, so not all of it need apply to this organism.
Class: Cellular Processes > Transport and catabolism

Endocytosis is a mechanism for cells to remove ligands, nutrients, and plasma membrane (PM) proteins, and lipids from the cell surface, bringing them into the cell interior. Transmembrane proteins entering through clathrin-dependent endocytosis (CDE) have sequences in their cytoplasmic domains that bind to the APs (adaptor-related protein complexes) and enable their rapid removal from the PM. In addition to APs and clathrin, there are numerous accessory proteins including dynamin. Depending on the various proteins that enter the endosome membrane, these cargoes are sorted to distinct destinations. Some cargoes, such as nutrient receptors, are recycled back to the PM. Ubiquitylated membrane proteins, such as activated growth-factor receptors, are sorted into intraluminal vesicles and eventually end up in the lysosome lumen via multivesicular endosomes (MVEs). There are distinct mechanisms of clathrin-independent endocytosis (CIE) depending upon the cargo and the cell type.

Interactions and regulation (reference wiring, genes placed by orthology):
  BCIN_03g04290 [VPS45] binds Bcpep7.
  BCIN_05g04230 [CHMP5] binds Bcvps4.
  Bcvps4 binds BCIN_05g08380 [VTA1].
  BCIN_12g01650 [CHMP7] binds Bcsnf7.
  Bcsnf7 binds BCIN_04g06670 [PDCD6IP].
  Bcdid2 binds the complex of Bcvps4 + BCIN_05g08380 [VTA1] and Bcdid4.
  BCIN_13g00990 [HGS] binds Bchse1.

Genes:
  Bcarf3 (BCIN_14g00160): Bcarf3 [K07941]
  Bcmss4 (BCIN_02g04880): Bcmss4 [K00889; EC 2.7.1.68]
  BCIN_02g01720: hypothetical protein [K01115; EC 3.1.4.4]
  BCIN_12g00770: Bcspo14 [K01115; EC 3.1.4.4]
  BCIN_09g01240: hypothetical protein [K01115; EC 3.1.4.4]
  Bcchc1 (BCIN_01g09940): Bcchc1 [K04646]
  Bcapl3 (BCIN_05g03640): Bcapl3 [K11824]
  Bcapl1 (BCIN_12g02640): Bcapl1 [K11825]
  Bcapm4 (BCIN_10g01540): Bcapm4 [K11826]
  Bcaps2 (BCIN_07g03160): Bcaps2 [K11827]
  BCIN_14g02730: Bcrvs167 [K12562]
  BCIN_05g06330: hypothetical protein [K12471]
  BCIN_03g04970: hypothetical protein [K12471]
  Bcede1 (BCIN_02g00910): Bcede1 [K12472]
  BCIN_12g01220: hypothetical protein [K19366]
  Bcrsp5 (BCIN_04g00450): Bcrsp5 [K10591; EC 2.3.2.26]
  BCIN_09g06240: Bclas17 [K23612]
  Bcarp2 (BCIN_14g00120): Bcarp2 [K17260]
  Bcarp3 (BCIN_13g05530): Bcarp3 [K18584]
  BCIN_01g06150: Bcarc40 [K05757]
  BCIN_06g06560: Bcarc35 [K05758]
  BCIN_02g02030: Bcarc18 [K05756]
  BCIN_09g01550: Bcarc19 [K05755]
  BCIN_05g01080: Bcarc15 [K05754]
  BCIN_03g06600: hypothetical protein [K03283]
  BCIN_05g00180: hypothetical protein [K03283]
  Bccap1 (BCIN_13g05610): Bccap1 [K10364]
  Bccap2 (BCIN_07g04620): Bccap2 [K10365]
  BCIN_14g00700: Bcvps29 [K18467]
  Bcpep8 (BCIN_11g01640): Bcpep8 [K18466]
  BCIN_11g01920: Bcvps35 [K18468]
  Bcsnx3 (BCIN_01g02260): Bcsnx3 [K17918]
  BCIN_13g01000: hypothetical protein [K11839; EC 3.4.19.12]
  BCIN_07g00280: hypothetical protein [K11866; EC 3.4.19.12]
  BCIN_08g04200: hypothetical protein [K07897; EC 3.6.5.2]
  BCIN_13g00990: Bcvps27 [K12182]
  Bchse1 (BCIN_13g04830): Bchse1 [K04705]
  BCIN_14g04330: Bcstp22 [K12183]
  BCIN_05g04160: Bcvps28 [K12184]
  Bcsnf8 (BCIN_03g07000): Bcsnf8 [K12188]
  BCIN_12g02510: Bcvps36 [K12190]
  BCIN_01g10860: Bcvps25 [K12189]
  BCIN_14g02260: hypothetical protein [K12195]
  Bcsnf7 (BCIN_04g04130): Bcsnf7 [K12194]
  BCIN_13g02500: Bcvps24 [K12193]
  Bcdid4 (BCIN_03g01730): Bcdid4 [K12191]
  BCIN_12g01650: hypothetical protein [K15053]
  Bcvps4 (BCIN_02g08530): Bcvps4 [K12196]
  BCIN_05g08380: hypothetical protein [K12199]
  Bcdid2 (BCIN_08g03090): Bcdid2 [K12197]
  BCIN_05g04230: Bcvps60 [K12198]
  Bcist1 (BCIN_07g03240): Bcist1 [K19476]
  BCIN_04g06670: Bcrim20 [K12200]
  Bcvps5 (BCIN_10g00250): Bcvps5 [K17917]
  Bcrho1 (BCIN_04g02750): Bcrho1 [K04513]
  BCIN_13g01820: hypothetical protein [K04513]
  BCIN_01g01710: hypothetical protein [K07889]
  BCIN_10g00390: hypothetical protein [K07889]
  Bcpep7 (BCIN_12g05720): Bcpep7 [K12481]
  BCIN_03g04290: Bcvps45 [K12479]
  BCIN_05g03280: hypothetical protein [K17919]
  Bcsas1 (BCIN_01g00550): Bcsas1 [K07901]
  BCIN_07g05090: hypothetical protein [K07904]
  BCIN_06g05380: hypothetical protein [K10396; EC 5.6.1.3]
  BCIN_13g00090: Bccdc42 [K04393]
  BCIN_13g04030: hypothetical protein [K12486]
  Bcage1 (BCIN_01g06420): Bcage1 [K12488]
  BCIN_06g01850: hypothetical protein [K12492]
  Bcglo3 (BCIN_15g05240): Bcglo3 [K12493]
  Bcsec7 (BCIN_12g05740): Bcsec7 [K18442]
  BCIN_12g02820: hypothetical protein [K18443]
  BCIN_11g04620: hypothetical protein [K07937]
